# Arachidonic acid metabolism - Aegilops tauschii (wheat D)
KEGG pathway ats00590
Organism: Aegilops tauschii (wheat D) (Eukaryotes > Plants > Monocots > Grass family)
Derived from the reference map by orthology, which does not show that the pathway is active here.
Class: Metabolism > Lipid metabolism

Reactions
* Phosphatidylcholine <=> Arachidonate. Phosphatidylcholine + H2O <=> 1-Acyl-sn-glycero-3-phosphocholine + Arachidonate (R01317, EC 3.1.1.4). Catalysed by secretory phospholipase A2: 109780742; TAG lipase / steryl ester hydrolase / phospholipase A2 / LPA acyltransferase: 109784727, 109745312.
* Prostaglandin H2 <=> Prostaglandin E2 (R02265, EC 5.3.99.3). Catalysed by microsomal prostaglandin-E synthase 2: 109778852.
* Prostaglandin E2 => Prostaglandin F2alpha. Prostaglandin F2alpha + NADP+ <=> Prostaglandin E2 + NADPH + H+ (R02581, EC 1.1.1.184, 1.1.1.189). Catalysed by carbonyl reductase 1: 109744526, 109758873, 109764067.
* Leukotriene A4 => Leukotriene B4. Leukotriene A4 + H2O <=> Leukotriene B4 (R03057, EC 3.3.2.6). Catalysed by leukotriene-A4 hydrolase: 109760595.
* Leukotriene C4 => Leukotriene D4. Leukotriene C4 + H2O <=> Leukotriene D4 + L-Glutamate (R09875, EC 3.4.19.14). Catalysed by gamma-glutamyltranspeptidase / glutathione hydrolase / leukotriene-C4 hydrolase: 109776875, 109778729.

Compounds on the reference map, across all species
Phosphatidylcholine; Arachidonate; Prostaglandin H2; Prostaglandin E2; Prostaglandin F2alpha; Prostaglandin D2; Leukotriene A4; Prostaglandin I2; Leukotriene B4; Leukotriene C4; Thromboxane A2; 20-Hydroxyleukotriene E4; 15-OxoETE; (5Z)-11alpha-Hydroxy-9,15-dioxoprostanoate; (5Z,13E)-11alpha-Hydroxy-9,15-dioxoprost-5,13-dienoate; (15S)-15-Hydroxy-5,8,11-cis-13-trans-eicosatetraenoate; (5Z,13E)-9alpha-Hydroxy-11,15-dioxoprosta-5,13-dienoate; 5(S)-HETE; 8(R)-HPETE; (5Z,13E)-6,9alpha-Epoxy-11alpha-hydroxy-15-oxoprosta-5,13-dienoate; 20-OH-Leukotriene B4; 5(S)-HPETE; 12-Keto-leukotriene B4; 20-COOH-Leukotriene B4; Leukotriene D4; Leukotriene E4; Prostaglandin A2; Prostaglandin B2; Prostaglandin C2; Prostaglandin G2; Prostaglandin J2; Delta-12-Prostaglandin J2; 11-epi-Prostaglandin F2alpha; 15-Keto-prostaglandin F2alpha; 6-Keto-prostaglandin F1alpha; 6-Keto-prostaglandin E1; Thromboxane B2; 11-Dehydro-thromboxane B2; 12(S)-HPETE; 15(S)-HPETE; Lipoxin A4; Lipoxin B4; Leukotriene F4; 9,11,15-Trihydroxy-prosta-5,13-dien-1-oic acid; 15-Deoxy-Delta12,14-PGJ2; 5-OxoETE; 20-HETE; 19(S)-HETE; 5,6-EET; 8,9-EET; 11,12-EET; 14,15-EET; 5,6-DHET; 8,9-DHET; 11,12-DHET; 14,15-DHET; 8(S)-HETE; 12(S)-HETE; 16(R)-HETE; 9(S)-HETE; 11(R)-HETE; 15H-11,12-EETA; 11,12,15-THETA; 2,3-Dinor-8-iso prostaglandin F2alpha; 2,3-Dinor-8-iso prostaglandin F1alpha; 12-OxoETE; Hepoxilin A3; Trioxilin A3; Hepoxilin B3; Trioxilin B3; 12(R)-HPETE; 11H-14,15-EETA; 11,14,15-THETA; 5,6-Epoxytetraene; 11(R)-HPETE; 9(S)-HPETE; 12(R)-HETE; 8(S)-HPETE; 8(R)-HETE

Related pathways
* Linoleic acid metabolism
